AUF1 (hnRNP D0) binds and destabilizes mRNA

Organism: Rattus norvegicus
Source: Reactome R-RNO-450408; GO: regulation of mRNA stability (GO:0043488)

Inferred computationally, by protein orthology, from the curated human pathway; names of forms and residue numbers follow that pathway's proteins.

PMID: 12819195, 16391004, 10205060, 12440953, 18573886, 12704645

Part of: Regulation of mRNA stability by proteins that bind AU-rich elements

Steps in order:

Step 1: AUF1(hnRNP D0) dimers bind AU-rich element in 3' UTR of mRNA
2 AUF1 Dimer (isoform p37 or p40) + mRNA Transcript Targeted by AUF1(hnRNP D0) → AUF1 Tetramer: Destabilized mRNA Complex
Location: cytosol
Where:
  AUF1 Dimer (isoform p37 or p40) = any of AUF1 p37 Dimer, Phosphorylated AUF1 p40 Dimer
  AUF1 p37 Dimer = complex of 2 HNRNPD-4
  Phosphorylated AUF1 p40 Dimer = complex of 2 phospho-Hnrnpd {O-phospho-L-serine at 83, O-phospho-L-serine at 87}
  AUF1 Tetramer: Destabilized mRNA Complex = complex of AUF1 Tetramer (isoform p37 or p40), mRNA Transcript Targeted by AUF1(hnRNP D0)
  AUF1 Tetramer (isoform p37 or p40) = complex of 2 AUF1 Dimer (isoform p37 or p40)
PMID: 15257295, 17486099, 14976220, 19074427, 9346902, 12819195, 12944492, 10559216, 8246982, 11124962, 18573886, 12819194, 18240226
Follows, from another pathway: Release from the NPC and Disassembly of the mRNP (in Transport of Mature mRNA derived from an Intron-Containing Transcript)
Leads to: step 2

Step 2: AUF1 binds translation and heat shock proteins
PABPC1 + M0RD03 + HSPB1 + HSPA8 + Homologues of HSPA1A + AUF1 Tetramer: Destabilized mRNA Complex → AUF1 Complexed with Translation and Heat Shock Proteins
Location: cytosol
Where:
  Homologues of HSPA1A = any of HSPA1A, HSPA1A (Hspa1b)
  AUF1 Complexed with Translation and Heat Shock Proteins = complex of PABPC1, M0RD03, HSPB1, HSPA8, Homologues of HSPA1A, AUF1 Tetramer: Destabilized mRNA Complex
PMID: 12819195, 10205060, 18573886, 16556936
Leads to: step 3

Step 3: AUF1 (hnRNP D0) is ubiquitinylated
4 ubiquitin + AUF1 Complexed with Translation and Heat Shock Proteins → Ubiquitinated AUF1 Tetramer: Destabilized mRNA Complex
Location: cytosol
Where:
  ubiquitin = any of Uba52(1-76), Ubc(1-76), UBB(1-76), Rps27a(1-76)
  Ubiquitinated AUF1 Tetramer: Destabilized mRNA Complex = complex of Ubiquitinated AUF1 Tetramer, mRNA Transcript Targeted by AUF1(hnRNP D0)
  Ubiquitinated AUF1 Tetramer = complex of 4 Ubiquitinated AUF1 (isoform p37 or p40)
  Ubiquitinated AUF1 (isoform p37 or p40) = any of Ub-HNRNPD-4, phospho-Hnrnpd {O-phospho-L-serine at 83, O-phospho-L-serine at 87, ubiquitinylated lysine}
  Ub-HNRNPD-4: with ubiquitinylated lysine
PMID: 10205060, 11842200, 10559216, 12136087
Leads to: step 4

Step 4: AUF1:mRNA complex is degraded
Ubiquitinated AUF1 Tetramer: Destabilized mRNA Complex → 12 ubiquitin
Location: cytosol
Enzyme or catalyst: 26S proteasome, endopeptidase activity
Where:
  26S proteasome = complex of 20S core particle, 19S regulatory particle
  20S core particle = complex of 2 20S CP outer ring, 2 20S CP inner ring
  20S CP outer ring = complex of PSMA2, PSMA4, PSMA3, PSMA5, PSMA7, PSMA6, PSMA1
  20S CP inner ring = complex of PSMB2, PSMB4, PSMB1, Homologues of PSMB6, PSMB3, PSMB5, PSMB7
  Homologues of PSMB6 = any of Psmb6l1(35-239), PSMB6
  19S regulatory particle = complex of 19S RP base, 19S RP lid
  19S RP base = complex of PSMC2:PSMC1:PSMD2, ADRM1, PSMC4:PSMC5, PSMC3:PSMC6, PSMD1
  PSMC2:PSMC1:PSMD2 = complex of PSMC2:PSMC1, PSMD2
  PSMC2:PSMC1 = complex of PSMC1, PSMC2
  PSMC4:PSMC5 = complex of PSMC5, PSMC4
  PSMC3:PSMC6 = complex of PSMC3, Ghost homologue of PSMC6
  19S RP lid = complex of PSMD8, 19S RP lid particle 2
  19S RP lid particle 2 = complex of 19S RP Lid Module 1, 19S RP lid particle 3
  19S RP Lid Module 1 = complex of PSMD11, PSMD7:PSMD12:PSMD13:PSMD14
  PSMD7:PSMD12:PSMD13:PSMD14 = complex of PSMD12, PSMD13, Q4V8E2, PSMD7
  19S RP lid particle 3 = complex of A0A8I5ZNE7, Ghost homologue of SEM1, PSMD6
PMID: 15257295, 10205060, 11842200, 12136087

Genes (42): A0A8I5ZNE7, Adrm1, Hnrnpd, Hspa1a, Hspa1b, Hspa8, Hspb1, M0RD03, Pabpc1, Psma1, Psma2, Psma3, Psma4, Psma5, Psma6, Psma7, Psmb1, Psmb2, Psmb3, Psmb4, Psmb5, Psmb6, Psmb6l1, Psmb7, Psmc1, Psmc2, Psmc3, Psmc4, Psmc5, Psmd1, Psmd11, Psmd12, Psmd13, Psmd2, Psmd6, Psmd7, Psmd8, Q4V8E2, Rps27a, Uba52, Ubb, Ubc